# DNA replication - Providencia manganoxydans
KEGG pathway pmag03030
Organism: Providencia manganoxydans (Prokaryotes > Bacteria > Enterobacteria > Providencia)
The steps and any description are KEGG's general ones. This genome's genes are matched to them by orthology.
Only part of this genome's gene assignments is listed here.
Class: Genetic Information Processing > Replication and repair

Genes
ligA (JI723_07490): NAD-dependent DNA ligase LigA [K01972; EC 6.5.1.2]
dnaG (JI723_16155): DNA primase [K02316; EC 2.7.7.101]
polA (JI723_01880): DNA polymerase I [K02335; EC 2.7.7.7]
dnaE (JI723_15675): DNA polymerase III subunit alpha [K02337; EC 2.7.7.7]
dnaN (JI723_00010): DNA polymerase III subunit beta [K02338; EC 2.7.7.7]
JI723_17845: DNA polymerase III subunit chi [K02339; EC 2.7.7.7]
holA (JI723_15410): DNA polymerase III subunit delta [K02340; EC 2.7.7.7]
holB (JI723_08820): DNA polymerase III subunit delta' [K02341; EC 2.7.7.7]
dnaQ (JI723_04100): DNA polymerase III subunit epsilon [K02342; EC 2.7.7.7]
JI723_06010: 3'-5' exonuclease [K02342; EC 2.7.7.7]
dnaX (JI723_05590): DNA polymerase III subunit gamma/tau [K02343; EC 2.7.7.7]
JI723_03295: DNA polymerase III subunit psi [K02344; EC 2.7.7.7]
JI723_09470: DNA polymerase III subunit theta [K02345; EC 2.7.7.7]
JI723_13785: DNA polymerase III subunit theta [K02345; EC 2.7.7.7]
JI723_02935: single-stranded DNA-binding protein [K03111]
ssb (JI723_14145): single-stranded DNA-binding protein [K03111]
rnhA (JI723_04095): ribonuclease HI [K03469; EC 3.1.26.4]
rnhB (JI723_15680): ribonuclease HII [K03470; EC 3.1.26.4]
